EMBL GEMs Streptacidiphilus oryzae TH49: Exchange and demand reactions
Organism: Streptacidiphilus oryzae TH49
188 reactions.

Boundary reactions, extracellular space, both ways: (S)-Propane-1,2-diol; D-Glucose; H2O; H+; 2 Hydroxymethyl phenol; 2-Phosphoglycolate; L-Leucine; 3 Hydroxyphenylacetic acid; 3-Oxoadipate; 4-Hydroxybenzaldehyde; 4-Hydroxybenzoate; L-Alanine; Chloride; 5-Dehydro-D-gluconate; Dextrin; Starch; L-Arabinose; L Arabinitol; 4-Aminobutanoate; Acetaldehyde; N-Acetyl-D-glucosamine; Choline; N-Acetylneuraminate; Phosphate; Acetyl-cystine-bimane; Adenosine; Inosine; Ammonium; Adenine; 2-Oxoglutarate; L-Malate; D-Alanyl-D-alanine; D-Alanine; Glycine; L-Serine; L-Threonine; L-Arginine; Cys-Gly; Maltose; N-Acetyl-D-glucosamine(anhydrous)N-Acetylmuramic acid; D Arabinose; Fe3+; Arbutin; L-Lysine; Ornithine; L-Phenylalanine; Arsenite; Arsenate; Potassium; L-Proline; Beta-Alanine; Cellobiose; Methanol; Bimane; R R 2 3 Butanediol; Butanesulfonate; Butanesulfonate; Butyrate (n-C4:0); Calcium; Cellulose (n=4 repeating units); Choline sulfate; Magnesium; Mn2+; Co2+; Zinc; Succinate; CO2; L-Carnitine; Cytosine; Cu2+; O2; L-Glutamate; Diacetyl; Deoxyadenosine; Decanoate (n-C10:0); 2-Dehydro-3-deoxy-D-gluconate; D-Lactate; Deoxyribose; D-Serine; Celluose (n=500 repeating units, beta-1,4 glc); D-Galacturonate; Ethanesulfonate; Ethanesulfonate; Fe2+; Enterochelin; D-Fructose; Fumarate; Glycerophosphoglycerol; D-Galactose; L-Galactonate; D Galactarate; D-Galactarate; Galactitol; Reduced glutathione; D-Gluconate; D-Glucarate; D-Glucuronate; Beta-1,3/1,4-glucan (Barley, n=1500, Glc beta1->3,4 Glc); Beta-1,3/1,4-glucan (Barley, n=6, Glc beta1->3,4 Glc); Beta-1,3/1,4-glucan (Barley, n=4, Glc beta1->3,4 Glc); Glycerol 3-phosphate; D-Glyceraldehyde; Glycine betaine; Glycolate; Glycerol; Guanosine; Guanine; Hydrogen sulfide; Hexanesulfonate; L-Histidine; 4-Hydroxyphenylacetate; Hydroquinone; Hypoxanthine; Taurine; L-Idonate; L-Isoleucine; Myo-Inositol; Isethionic acid; Isethionate; Alpha L Arabinan; Lactose; L-Lactate; Laminaribiose; Maltoheptaose; D-Mannose; Mannotetraose; Two linked disacharide pentapeptide murein units (uncrosslinked, middle of chain); Two disacharide linked murein units, pentapeptide crosslinked tetrapeptide (A2pm->D-ala) (middle of chain); Two disacharide linked murein units, pentapeptide corsslinked tripeptide (A2pm->A2pm) (middle of chain); Three linked disacharide pentapeptide murein units (uncrosslinked, middle of chain); Three disacharide linked murein units (pentapeptide crosslinked tetrapeptide (A2pm->D-ala) tetrapeptide corsslinked tetrapeptide (A2pm->D-ala)) (middle of chain); Two disacharide linked murein units, tetrapeptide corsslinked tetrapeptide (A2pm->D-ala) (middle of chain); Three disacharide linked murein units (tetrapeptide crosslinked tetrapeptide (A2pm->D-ala) & tetrapeptide corsslinked tetrapeptide (A2pm->D-ala)) (middle of chain); Two linked disacharide pentapeptide and tetrapeptide murein units (uncrosslinked, middle of chain); Two linked disacharide tetrapeptide murein units (uncrosslinked, middle of chain); Two linked disacharide tetrapeptide and tripeptide murein units (uncrosslinked, middle of chain); Two linked disacharide pentapeptide and tripeptide murein units (uncrosslinked, middle of chain); L-Methionine; Undecaprenyl-diphospho-N-acetylmuramoyl-(N-acetylglucosamine)-L-ala-D-glu-meso-2,6-diaminopimeloyl-D-ala-D-ala; Undecaprenyl diphosphate; Methanesulfonate; Nitrite; Nitrate; Nitric oxide; Undecaprenyl diphosphate galactose-rhamnose-mannose-abequose-acetyl; Octanoate (n-C8:0); Phenylacetic acid; (R)-Pantothenate; L-Prolinylglycine; Putrescine.
Boundary reactions, extracellular space, both ways: Pyruvate; Sulfate; Urate; L-Tryptophan; L-Tyrosine; Raffinose; Ribitol; Spermidine; Urea; D-Ribose; L-Rhamnose; Salmochelin-S4; Salicin; D-Sorbitol; Shikimate; Sulfur; Sulfoacetate; Sulfoacetate; D-tartrate; L-tartrate; Trehalose; Thiosulfate; Undecaprenyl phosphate; Uracil; Vanillate; Xanthine; Xanthosine; Xylan (12 backbone units, 3 glcur side chain); Xylan (4 backbone units, 1 glcur side chain); Xylan (8 backbone units, 2 glcur side chain); Xylotriose; D-Xylose; Xylobiose.
Boundary reactions, cytosol, leaves the system: 4-Hydroxy-benzyl alcohol; 5'-deoxyribose; Heme O; Lipoate (protein bound); Siroheme.